# Cellular respiration > oxidative phosphorylation > cytochrome c reductase complex > peptidase component MPP heterodimer > subunit beta

Organism: Arabidopsis thaliana
Source: MapMan bin assignment (PLAZA 5.0)

Genes assigned to this bin (1):
- MPPBETA (Insulinase (Peptidase family M16) protein)

Identifier: 2.4.3.3.2
Parent bin: Cellular respiration > oxidative phosphorylation > cytochrome c reductase complex > peptidase component MPP heterodimer
